CDP-diacylglycerol biosynthesis in Planococcus massiliensis

Class: Phospholipid metabolism. Proteins placed by automatic annotation (unreviewed entries).

Sub-pathway: CDP-diacylglycerol from sn-glycerol 3-phosphate
Step 3 of 3: phosphatidate cytidylyltransferase (EC 2.7.7.41). Genes: cdsA (BN1080_01407, A0A098EJK3)
  a 1,2-diacyl-sn-glycero-3-phosphate + CTP + H(+) = a CDP-1,2-diacyl-sn-glycerol + diphosphate [RHEA:16229]
